7-cyano-7-deazaguanine biosynthesis in Halovulum dunhuangense

Class: Purine metabolism. Proteins placed by automatic annotation (unreviewed entries).

Member: 6-carboxytetrahydropterin synthase (EC 4.1.2.50). Genes: HMH01_03235 (A0A849KQU6)
  7,8-dihydroneopterin 3'-triphosphate + H2O = 6-carboxy-5,6,7,8-tetrahydropterin + triphosphate + acetaldehyde + 2 H(+) [RHEA:27966]
